Organism: Paracoccus alkenifer. Proteins placed by automatic annotation (unreviewed entries).

Sub-pathway: pyridoxal 5'-phosphate from pyridoxine 5'-phosphate
Step 1 of 1: pyridoxal 5'-phosphate synthase (EC 1.4.3.5). Genes: pdxH (SAMN04488075_1478, A0A1H6LMA6)
  pyridoxine 5'-phosphate + O2 = pyridoxal 5'-phosphate + H2O2 [RHEA:15149]
  pyridoxamine 5'-phosphate + O2 + H2O = pyridoxal 5'-phosphate + H2O2 + NH4(+) [RHEA:15817]

Pathway: pyridoxal 5'-phosphate salvage (cofactor metabolism) in Paracoccus alkenifer.
